One subsystem of 16bestgem Fucus serratus MALE, a genome-scale metabolic model of Fucus serratus: 3 reactions and 3 genes.

1. ATP:nicotinamide-nucleotide adenylyltransferase
   β-nicotinate D-ribonucleotide + ATP + H+ → nicotinate adenine dinucleotide + diphosphate  (cytosol)
   Genes: (F_serratus_M_contig938_20752_1) or (F_serratus_M_contig397_12326_1)

2. Deamido-NAD+:L-glutamine amido-ligase (AMP-forming)
   ATP + nicotinate adenine dinucleotide + L-glutamine + H2O → diphosphate + NAD+ + H+ + L-glutamate + AMP  (cytosol)
   Genes: F_serratus_M_contig331_10628_1

3. NAD+ synthase
   ATP + nicotinate adenine dinucleotide + ammonium → H+ + AMP + diphosphate + NAD+  (cytosol)
   Genes: F_serratus_M_contig331_10628_1

Subsystem: NAD salvage pathway II (PNC IV cycle)